Cell cycle

Organism: Lactuca sativa
Source: Plant Reactome R-LSA-9640670; GO: cell cycle (GO:0007049)

Inferred computationally, by protein orthology, from the curated rice pathway; names of forms and residue numbers follow that pathway's proteins.

Part of: Cellular processes
Contains the pathways:
- Mitosis

Participating genes (sub-pathways included) (66): gene-LSAT_0X4061, gene-LSAT_0X44341, gene-LSAT_1X14461, gene-LSAT_1X1541, gene-LSAT_1X20280, gene-LSAT_1X52320, gene-LSAT_1X62320, gene-LSAT_1X64561, gene-LSAT_1X6740, gene-LSAT_1X78580, gene-LSAT_1X79981, gene-LSAT_1X95140, gene-LSAT_2X103681, gene-LSAT_2X35961, gene-LSAT_2X55341, gene-LSAT_2X63520, gene-LSAT_2X84960, gene-LSAT_2X97601, gene-LSAT_3X11020, gene-LSAT_3X29520, gene-LSAT_3X33021, gene-LSAT_3X33321, gene-LSAT_3X34541, gene-LSAT_3X5320, gene-LSAT_3X68481, gene-LSAT_3X88380, gene-LSAT_4X128021, gene-LSAT_4X128100, gene-LSAT_4X144501, gene-LSAT_4X163661, gene-LSAT_4X27921, gene-LSAT_4X36360, gene-LSAT_4X44681, gene-LSAT_4X6361, gene-LSAT_4X71580, gene-LSAT_5X114560, gene-LSAT_5X120180, gene-LSAT_5X132400, gene-LSAT_5X163440, gene-LSAT_5X179460, gene-LSAT_5X68921, gene-LSAT_6X104761, gene-LSAT_6X24981, gene-LSAT_6X35080, gene-LSAT_7X101281, gene-LSAT_7X102200, gene-LSAT_7X23500, gene-LSAT_7X30521, gene-LSAT_7X4881, gene-LSAT_8X12580, gene-LSAT_8X139661, gene-LSAT_8X52860, gene-LSAT_8X60021, gene-LSAT_8X67780, gene-LSAT_8X67801, gene-LSAT_8X77441, gene-LSAT_8X89600, gene-LSAT_8X90001, gene-LSAT_9X100181, gene-LSAT_9X19501, gene-LSAT_9X46181, gene-LSAT_9X46201, gene-LSAT_9X6940, gene-LSAT_9X71120, gene-LSAT_9X74400, gene-LSAT_9X76400